Abscisate biosynthesis in Tetradesmus obliquus

Class: Plant hormone biosynthesis. Proteins placed by automatic annotation (unreviewed entries).

Other members. Genes: BQ4739_LOCUS19218 (A0A383V9U1)
